AMP biosynthesis via salvage pathway in Arboricoccus pini

Class: Purine metabolism. Proteins placed by automatic annotation (unreviewed entries).

Sub-pathway: AMP from ADP
Step 1 of 1: adenylate kinase (EC 2.7.4.3). Genes: adk (SAMN07250955_103234, A0A212QU61)
  AMP + ATP = 2 ADP [RHEA:12973]
